Protein translocation > endoplasmic reticulum > co-translational insertion system > SRP (signal recognition particle) complex
Zea mays, MapMan bin assignment (MapMan store resource 537)

Identifier: 23.3.1.1
Parent bin: Protein translocation > endoplasmic reticulum > co-translational insertion system
Child terms with annotated genes: Protein translocation > endoplasmic reticulum > co-translational insertion system > SRP (signal recognition particle) complex > component SRP19 (4); Protein translocation > endoplasmic reticulum > co-translational insertion system > SRP (signal recognition particle) complex > component SRP72 (1); Protein translocation > endoplasmic reticulum > co-translational insertion system > SRP (signal recognition particle) complex > component SRP9 (3); Protein translocation > endoplasmic reticulum > co-translational insertion system > SRP (signal recognition particle) complex > component SRP14 (1); Protein translocation > endoplasmic reticulum > co-translational insertion system > SRP (signal recognition particle) complex > component SRP54 (3); Protein translocation > endoplasmic reticulum > co-translational insertion system > SRP (signal recognition particle) complex > component SRP68 (1)

Protein translocation > endoplasmic reticulum > co-translational insertion system > SRP (signal recognition particle) complex > component SRP19 (4):
- LOC100282410 (signal recognition particle 19 kDa protein)
- LOC103645776 (signal recognition particle 19 kDa protein)
- Zm00001d033302
- Zm00001d046760

Protein translocation > endoplasmic reticulum > co-translational insertion system > SRP (signal recognition particle) complex > component SRP72 (1):
LOC100382925

Protein translocation > endoplasmic reticulum > co-translational insertion system > SRP (signal recognition particle) complex > component SRP9 (3):
LOC100216656 LOC542750 Zm00001d026692

Protein translocation > endoplasmic reticulum > co-translational insertion system > SRP (signal recognition particle) complex > component SRP14 (1):
- LOC100280752 (signal recognition particle 14 kDa protein)

Protein translocation > endoplasmic reticulum > co-translational insertion system > SRP (signal recognition particle) complex > component SRP54 (3):
LOC100274376, LOC100502496, LOC103630576

Protein translocation > endoplasmic reticulum > co-translational insertion system > SRP (signal recognition particle) complex > component SRP68 (1):
- LOC100192526 (uncharacterized LOC100192526)
